A KEGG organism pathway
Organism: Rouxiella sp. WC2420 (Prokaryotes > Bacteria > Enterobacteria > Rouxiella)
Projected from a reference pathway through KEGG orthologs, so not all of it need apply to this organism.
Only part of this genome's gene assignments is listed here.

Reaction sequence 1 (genes listed for only part of it):
Step 1: D-Fructose 6-phosphate => D-Glucosamine 6-phosphate. L-Glutamine + D-Fructose 6-phosphate <=> L-Glutamate + D-Glucosamine 6-phosphate (R00768, EC 2.6.1.16). Catalysed by glutamine---fructose-6-phosphate transaminase (isomerizing): glmS (AB3G37_24190).
Step 2: D-Glucosamine 6-phosphate <=> alpha-D-Glucosamine 1-phosphate. Reaction R02060.
Step 3: alpha-D-Glucosamine 1-phosphate => N-Acetyl-alpha-D-glucosamine 1-phosphate. Acetyl-CoA + alpha-D-Glucosamine 1-phosphate <=> CoA + N-Acetyl-alpha-D-glucosamine 1-phosphate (R05332, EC 2.3.1.157). Catalysed by bifunctional UDP-N-acetylglucosamine pyrophosphorylase / glucosamine-1-phosphate N-acetyltransferase: glmU (AB3G37_24185).
Step 4: N-Acetyl-alpha-D-glucosamine 1-phosphate => UDP-N-acetyl-alpha-D-glucosamine. UTP + N-Acetyl-alpha-D-glucosamine 1-phosphate <=> Diphosphate + UDP-N-acetyl-alpha-D-glucosamine (R00416, EC 2.7.7.23). Catalysed by bifunctional UDP-N-acetylglucosamine pyrophosphorylase / glucosamine-1-phosphate N-acetyltransferase: glmU.
Step 5: UDP-N-acetyl-alpha-D-glucosamine => UDP-N-acetyl-3-(1-carboxyvinyl)-D-glucosamine. Phosphoenolpyruvate + UDP-N-acetyl-alpha-D-glucosamine <=> UDP-N-acetyl-3-(1-carboxyvinyl)-D-glucosamine + Orthophosphate (R00660, EC 2.5.1.7). Catalysed by UDP-N-acetylglucosamine 1-carboxyvinyltransferase: murA (AB3G37_22025).
Step 6: UDP-N-acetyl-3-(1-carboxyvinyl)-D-glucosamine => UDP-N-acetylmuramate. Reaction R03191 or R03192.

Reaction sequence 2:
Step 1: alpha-D-Glucose => alpha-D-Glucose 6-phosphate. ATP + alpha-D-Glucose <=> ADP + alpha-D-Glucose 6-phosphate (R01786, EC 2.7.1.2). Catalysed by glucokinase: glk (AB3G37_06550).
Step 2: alpha-D-Glucose 6-phosphate <=> D-Glucose 1-phosphate. D-Glucose 1-phosphate <=> alpha-D-Glucose 6-phosphate (R00959, EC 5.4.2.2). Catalysed by phosphoglucomutase: pgm (AB3G37_18740).
Step 3: D-Glucose 1-phosphate <=> UDP-glucose. UTP + D-Glucose 1-phosphate <=> Diphosphate + UDP-glucose (R00289, EC 2.7.7.9). Catalysed by UTP--glucose-1-phosphate uridylyltransferase: galU (AB3G37_10255).

Further reactions:
- 1,6-Anhydro-N-acetyl-beta-muramate => N-Acetylmuramic acid 6-phosphate. ATP + 1,6-Anhydro-N-acetyl-beta-muramate + H2O <=> ADP + N-Acetylmuramic acid 6-phosphate (R12755, EC 2.7.1.170). Catalysed by anhydro-N-acetylmuramic acid kinase: anmK (AB3G37_15700).
- D-Mannose 6-phosphate <=> D-Mannose 1-phosphate (R01818, EC 5.4.2.8). Catalysed by phosphomannomutase: cpsG (AB3G37_10265).
- alpha-D-Galactose => alpha-D-Galactose 1-phosphate. ATP + alpha-D-Galactose <=> ADP + alpha-D-Galactose 1-phosphate (R01092, EC 2.7.1.6). Catalysed by galactokinase: galK (AB3G37_18435).
- UDP-glucose <=> UDP-alpha-D-galactose (R00291, EC 5.1.3.2). Catalysed by UDP-glucose 4-epimerase: galE (AB3G37_18425).
- UDP-N-acetyl-alpha-D-glucosamine <=> UDP-N-acetyl-D-mannosamine (R00420, EC 5.1.3.14). Catalysed by UDP-N-acetylglucosamine 2-epimerase (non-hydrolysing): wecB (AB3G37_23325).
- N-Acetyl-D-glucosamine 6-phosphate => D-Glucosamine 6-phosphate. N-Acetyl-D-glucosamine 6-phosphate + H2O <=> D-Glucosamine 6-phosphate + Acetate (R02059, EC 3.5.1.25). Catalysed by N-acetylglucosamine-6-phosphate deacetylase: nagA (AB3G37_18790).
- N-Acetyl-D-glucosamine => N-Acetyl-D-glucosamine 6-phosphate. Protein N(pi)-phospho-L-histidine + N-Acetyl-D-glucosamine <=> Protein histidine + N-Acetyl-D-glucosamine 6-phosphate (R05199, EC 2.7.1.193). Catalysed by sugar PTS system EIIA component: crr (AB3G37_06350); N-acetylglucosamine PTS system EIICBA or EIICB component: nagE (AB3G37_18775).
- Chitobiose => N-Acetyl-D-glucosamine. Chitobiose + H2O <=> 2 N-Acetyl-D-glucosamine (R00022, EC 3.2.1.52). Catalysed by beta-N-acetylhexosaminidase: nagZ (AB3G37_16665).
- N-Acetylmuramic acid 6-phosphate <=> N-Acetyl-D-glucosamine 6-phosphate. (R)-Lactate + N-Acetyl-D-glucosamine 6-phosphate <=> N-Acetylmuramic acid 6-phosphate + H2O (R08555, EC 4.2.1.126). Catalysed by N-acetylmuramic acid 6-phosphate etherase: murQ (AB3G37_19990).
- N-Acetylmuramate => N-Acetylmuramic acid 6-phosphate. N-Acetylmuramate + Protein N(pi)-phospho-L-histidine <=> N-Acetylmuramic acid 6-phosphate + Protein histidine (R08559, EC 2.7.1.192). Catalysed by sugar PTS system EIIA component: crr.
- alpha-D-Glucose 6-phosphate <=> beta-D-Fructose 6-phosphate (R02740, EC 5.3.1.9). Catalysed by glucose-6-phosphate isomerase: pgi (AB3G37_22625).
- alpha-D-Glucose 6-phosphate <=> D-Fructose 6-phosphate (R13199, EC 5.3.1.9). Catalysed by glucose-6-phosphate isomerase: pgi.
- D-Glucose 1-phosphate <=> ADP-glucose. ATP + D-Glucose 1-phosphate <=> Diphosphate + ADP-glucose (R00948, EC 2.7.7.27). Catalysed by glucose-1-phosphate adenylyltransferase: glgC (AB3G37_01285).
- D-Mannose => D-Mannose 6-phosphate. Protein N(pi)-phospho-L-histidine + D-Mannose <=> Protein histidine + D-Mannose 6-phosphate (R02630, EC 2.7.1.191). Catalysed by mannose PTS system EIIAB component: manX (AB3G37_16315).
- D-Fructose => D-Fructose 6-phosphate. ATP + D-Fructose <=> ADP + D-Fructose 6-phosphate (R00760, EC 2.7.1.4). Catalysed by fructokinase: mak (AB3G37_19855).
- D-Glucose => alpha-D-Glucose 6-phosphate. Protein N(pi)-phospho-L-histidine + D-Glucose <=> Protein histidine + alpha-D-Glucose 6-phosphate (R02738, EC 2.7.1.199). Catalysed by sugar PTS system EIIA component: crr; glucose PTS system EIICB or EIICBA component: ptsG (AB3G37_16695).

Name of this pathway: Amino sugar and nucleotide sugar metabolism - Rouxiella sp. WC2420
KEGG pathway rou00520
Class: Metabolism > Glycan biosynthesis and metabolism

Modules complete in this genome:
- UDP-Glc biosynthesis, Glc => UDP-Glc (M00549)
- UDP-Gal biosynthesis, Gal => UDP-Gal (M00554)
- UDP-GlcNAc biosynthesis, prokaryotes, Fru-6P => UDP-GlcNAc (M00909)
- UDP-MurNAc biosynthesis, Fru-6P => UDP-MurNAc (M00995)
- GDP-Man biosynthesis, Fru-6P => GDP-Man (M01000)
